L-valine biosynthesis in Leeuwenhoekiella aestuarii

Class: Amino-acid biosynthesis. Proteins placed by automatic annotation (unreviewed entries).

Sub-pathway: L-valine from pyruvate
Step 1 of 4: acetolactate synthase (EC 2.2.1.6). Genes: DSM04_102485 (A0A4Q0NX96), DSM04_102484 (A0A4Q0NZX4)
  2 pyruvate + H(+) = (2S)-2-acetolactate + CO2 [RHEA:25249]
Step 2 of 4: ketol-acid reductoisomerase (NADP(+)) (EC 1.1.1.86); ketol-acid reductoisomerase [NAD(P)(+)] (EC 1.1.1.383). Genes: ilvC (DSM04_102486, A0A4Q0NXY8)
  (2R)-2,3-dihydroxy-3-methylbutanoate + NADP(+) = (2S)-2-acetolactate + NADPH + H(+) [RHEA:22068]
  (2R,3R)-2,3-dihydroxy-3-methylpentanoate + NADP(+) = (S)-2-ethyl-2-hydroxy-3-oxobutanoate + NADPH + H(+) [RHEA:13493]
Step 3 of 4: dihydroxy-acid dehydratase (EC 4.2.1.9). Genes: ilvD (DSM04_102483, A0A4Q0NYI5)
  (2R)-2,3-dihydroxy-3-methylbutanoate = 3-methyl-2-oxobutanoate + H2O [RHEA:24809]
  (2R,3R)-2,3-dihydroxy-3-methylpentanoate = (S)-3-methyl-2-oxopentanoate + H2O [RHEA:27694]
Step 4 of 4: branched-chain-amino-acid transaminase (EC 2.6.1.42). Genes: DSM04_107129 (A0A4Q0NQ20)
  L-isoleucine + 2-oxoglutarate = (S)-3-methyl-2-oxopentanoate + L-glutamate [RHEA:24801]
  L-valine + 2-oxoglutarate = 3-methyl-2-oxobutanoate + L-glutamate [RHEA:24813]
  L-leucine + 2-oxoglutarate = 4-methyl-2-oxopentanoate + L-glutamate [RHEA:18321]
